Phosphatidylglycerol biosynthesis in Lentilactobacillus buchneri subsp. silagei CD034

Class: Phospholipid metabolism. Proteins placed by automatic annotation (unreviewed entries).

Sub-pathway: phosphatidylglycerol from CDP-diacylglycerol
Step 1 of 2: CDP-diacylglycerol--glycerol-3-phosphate 1-phosphatidyltransferase (EC 2.7.8.5). Genes: pgsA (LBUCD034_1046, J9W0J7)
  a CDP-1,2-diacyl-sn-glycerol + sn-glycerol 3-phosphate = a 1,2-diacyl-sn-glycero-3-phospho-(1'-sn-glycero-3'-phosphate) + CMP + H(+) [RHEA:12593]
